Pathway: Homologous recombination - Nocardioides daphniae
KEGG pathway ndp03440
Organism: Nocardioides daphniae (Prokaryotes > Bacteria > Actinomycetota > Nocardioides)
Derived from the reference map by orthology, which does not show that the pathway is active here.
Class: Genetic Information Processing > Replication and repair

Homologous recombination (HR) is essential for the accurate repair of DNA double-strand breaks (DSBs), potentially lethal lesions. HR takes place in the late S-G2 phase of the cell cycle and involves the generation of a single-stranded region of DNA, followed by strand invasion, formation of a Holliday junction, DNA synthesis using the intact strand as a template, branch migration and resolution. It is investigated that RecA/Rad51 family proteins play a central role. The breast cancer susceptibility protein Brca2 and the RecQ helicase BLM (Bloom syndrome mutated) are tumor suppressors that maintain genome integrity, at least in part, through HR.

[Genes]
* E2C04_00510: single-stranded DNA-binding protein [K03111]
* E2C04_05345: single-stranded DNA-binding protein [K03111]
* E2C04_10050: single-stranded DNA-binding protein [K03111]
* recF (E2C04_00020): DNA replication/repair protein RecF [K03629]
* recO (E2C04_11540): DNA repair protein RecO [K03584]
* recR (E2C04_16495): recombination protein RecR [K06187]
* recA (E2C04_10240): recombinase RecA [K03553]
* ruvA (E2C04_08385): Holliday junction branch migration protein RuvA [K03550]
* ruvB (E2C04_08390): Holliday junction branch migration DNA helicase RuvB [K03551; EC 5.6.2.4]
* E2C04_06070: ATP-dependent DNA helicase RecG [K03655; EC 5.6.2.4]
* recC (E2C04_16730): exodeoxyribonuclease V subunit gamma [K03583; EC 3.1.11.5]
* E2C04_00010: DNA polymerase III subunit beta [K02338; EC 2.7.7.7]
* E2C04_16505: DNA polymerase III subunit gamma and tau [K02343; EC 2.7.7.7]
* holA (E2C04_11675): DNA polymerase III subunit delta [K02340; EC 2.7.7.7]
* E2C04_06645: DEDD exonuclease domain-containing protein [K02342; EC 2.7.7.7]
* E2C04_07745: primosomal protein N' [K04066; EC 5.6.2.4]
